A KEGG organism pathway
Organism: Agrobacterium larrymoorei (Prokaryotes > Bacteria > Alphaproteobacteria > Agrobacterium)
The steps and any description are KEGG's general ones. This genome's genes are matched to them by orthology.

Reactions:
* Urea => CO2. Urea + H2O <=> CO2 + 2 Ammonia (R00131, EC 3.5.1.5). Catalysed by urease subunit alpha: ureC (CFBP5473_04360); urease subunit beta: CFBP5473_04345; urease subunit gamma: CFBP5473_04335.
* Urea-1-carboxylate => CO2. Urea-1-carboxylate + H2O <=> 2 CO2 + 2 Ammonia (R00005, EC 3.5.1.54). Catalysed by allophanate hydrolase: atzF (CFBP5473_16415).
* Urea => HCO3-. Urea + 2 H2O <=> HCO3- + 2 Ammonia (R13420, EC 3.5.1.5). Catalysed by urease subunit alpha: ureC; urease subunit beta: CFBP5473_04345; urease subunit gamma: CFBP5473_04335.

Name of this pathway: Atrazine degradation - Agrobacterium larrymoorei
KEGG pathway alf00791
Class: Metabolism > Xenobiotics biodegradation and metabolism
